UDP-alpha-D-glucuronate biosynthesis in Rahnella woolbedingensis

Class: Nucleotide-sugar biosynthesis. Proteins placed by automatic annotation (unreviewed entries).

Sub-pathway: UDP-alpha-D-glucuronate from UDP-alpha-D-glucose
Step 1 of 1: UDP-glucose 6-dehydrogenase (EC 1.1.1.22). Genes: D6C13_00595 (A0A419NF48)
  UDP-alpha-D-glucose + 2 NAD(+) + H2O = UDP-alpha-D-glucuronate + 2 NADH + 3 H(+) [RHEA:23596]
